Organism: Beta vulgaris
Source: MapMan bin assignment (PLAZA 5.0)

Genes assigned to this bin (1):
- EL10Ac2g04365

MapMan bin: DNA damage response > homologous recombination repair (HR) > Smc5-Smc6 complex > NSE2-SMC5-SMC6 subcomplex > component SMC5
Identifier: 14.3.6.1.1
Parent bin: DNA damage response > homologous recombination repair (HR) > Smc5-Smc6 complex > NSE2-SMC5-SMC6 subcomplex
